Organism: Ochrobactrum soli. Proteins placed by automatic annotation (unreviewed entries).

Sub-pathway: iminoaspartate from L-aspartate (dehydrogenase route)
Step 1 of 1: aspartate dehydrogenase (EC 1.4.1.21). Genes: nadX (HKX02_12705, A0A849KHE2)
  L-aspartate + NAD(+) + H2O = oxaloacetate + NH4(+) + NADH + H(+) [RHEA:11788]
  L-aspartate + NADP(+) + H2O = oxaloacetate + NH4(+) + NADPH + H(+) [RHEA:11784]

Sub-pathway: iminoaspartate from L-aspartate (oxidase route)
Step 1 of 1: L-aspartate oxidase (EC 1.4.3.16). Genes: HKX02_00780 (A0A849KH96)
  L-aspartate + O2 = iminosuccinate + H2O2 [RHEA:25876]

Sub-pathway: nicotinate D-ribonucleotide from nicotinate
Step 1 of 1: nicotinate phosphoribosyltransferase (EC 6.3.4.21). Genes: pncB (HKX02_01840, A0A849KH47)
  5-phospho-alpha-D-ribose 1-diphosphate + nicotinate + ATP + H2O = nicotinate beta-D-ribonucleotide + ADP + phosphate + diphosphate [RHEA:36163]

Sub-pathway: quinolinate from L-kynurenine
Step 3 of 3: 3-hydroxyanthranilate 3,4-dioxygenase (EC 1.13.11.6). Genes: nbaC (HKX02_12735, A0A2P9HBX6)
  3-hydroxyanthranilate + O2 = (2Z,4Z)-2-amino-3-carboxymuconate 6-semialdehyde [RHEA:17953]

Sub-pathway: quinolinate from iminoaspartate
Step 1 of 1: quinolinate synthase (EC 2.5.1.72). Genes: nadA (HKX02_00785, A0A849KBJ3)
  iminosuccinate + dihydroxyacetone phosphate = quinolinate + phosphate + 2 H2O + H(+) [RHEA:25888]

Sub-pathway: nicotinate D-ribonucleotide from quinolinate
Step 1 of 1: nicotinate-nucleotide diphosphorylase (carboxylating) (EC 2.4.2.19). Genes: HKX02_00775 (A0A849KJU4)
  nicotinate beta-D-ribonucleotide + CO2 + diphosphate = quinolinate + 5-phospho-alpha-D-ribose 1-diphosphate + 2 H(+) [RHEA:12733]

Sub-pathway: deamido-NAD(+) from nicotinate D-ribonucleotide
Step 1 of 1: nicotinate-nucleotide adenylyltransferase (EC 2.7.7.18). Genes: nadD (HKX02_17575, A0A2P9HQS7)
  nicotinate beta-D-ribonucleotide + ATP + H(+) = deamido-NAD(+) + diphosphate [RHEA:22860]

Sub-pathway: NAD(+) from deamido-NAD(+) (L-Gln route)
Step 1 of 1: NAD(+) synthase (glutamine-hydrolyzing) (EC 6.3.5.1). Genes: nadE (HKX02_15260, A0A849KIQ5)
  deamido-NAD(+) + L-glutamine + ATP + H2O = L-glutamate + AMP + diphosphate + NAD(+) + H(+) [RHEA:24384]

Pathway: NAD(+) biosynthesis (cofactor biosynthesis) in Ochrobactrum soli.
